Pathway: Biosynthesis of unsaturated fatty acids - Methylotuvimicrobium alcaliphilum
KEGG pathway mah01040
Organism: Methylotuvimicrobium alcaliphilum (Prokaryotes > Bacteria > other Gammaproteobacteria > Methylotuvimicrobium)
The steps and any description are KEGG's general ones. This genome's genes are matched to them by orthology.
Class: Metabolism > Lipid metabolism

Reactions
- Palmitoyl-CoA => Hexadecanoic acid. Palmitoyl-CoA + H2O <=> CoA + Hexadecanoic acid (R01274, EC 3.1.2.2, 3.1.2.-). Catalysed by acyl-CoA thioesterase I: tesA (MEALZ_3729), MEALZ_0082.
- Stearoyl-CoA => Oleoyl-CoA. Stearoyl-CoA + 2 Ferrocytochrome b5 + Oxygen + 2 H+ <=> Oleoyl-CoA + 2 Ferricytochrome b5 + 2 H2O (R02222, EC 1.14.19.1). Catalysed by stearoyl-CoA desaturase (Delta-9 desaturase): MEALZ_3900.
- Palmitoyl-CoA => Palmitoleoyl-CoA. Palmitoyl-CoA + 2 Ferrocytochrome b5 + Oxygen + 2 H+ <=> Palmitoleoyl-CoA + 2 Ferricytochrome b5 + 2 H2O (R12173, EC 1.14.19.1). Catalysed by stearoyl-CoA desaturase (Delta-9 desaturase): MEALZ_3900.
